Organism: Kocuria palustris PEL. Proteins placed by automatic annotation (unreviewed entries).

Member: ribonucleoside-diphosphate reductase (EC 1.17.4.1). Genes: C884_00183 (M2XZ62), C884_00184 (M2YHJ2)
  a 2'-deoxyribonucleoside 5'-diphosphate + [thioredoxin]-disulfide + H2O = a ribonucleoside 5'-diphosphate + [thioredoxin]-dithiol [RHEA:23252]

Pathway: DNA replication (genetic information processing) in Kocuria palustris PEL.
